Pyruvate metabolism in Sandarakinorhabdus limnophila DSM 17366
Subsystem of EMBL GEMs Sandarakinorhabdus limnophila DSM 17366, a genome-scale metabolic model of Sandarakinorhabdus limnophila DSM 17366. It holds 7 reactions and 6 genes.
The model file names no subsystems; reactions are grouped by the subsystem or pathway that their identifiers have in BiGG, VMH, KEGG or MetaCyc, so a group may be only a fragment of its pathway.

reaction | equation | compartment | EC | gene rule | PMID
ACS: Acetyl-CoA synthetase | Acetate + ATP + Coenzyme A → Acetyl-CoA + AMP + Diphosphate | cytosol | 6.2.1.1 | acs [WP_022680774_1] or G566_RS0110410 [WP_029131543_1] | -
ALCD2x: Alcohol dehydrogenase (ethanol) | Ethanol + Nicotinamide adenine dinucleotide ⇌ Acetaldehyde + H+ + Nicotinamide adenine dinucleotide - reduced | cytosol | 1.1.1.71 | G566_RS0104800 [WP_022679540_1] or G566_RS0105670 [WP_022679708_1] | -
ALR3: Aldose reductase (acetol) | Acetol + H+ + Nicotinamide adenine dinucleotide phosphate - reduced → (S)-Propane-1,2-diol + Nicotinamide adenine dinucleotide phosphate | cytosol | - | - | -
LacR: Lactate racemase | L-Lactate ⇌ D-Lactate | cytosol | 5.1.2.1 | - | -
LALDO: D-Lactaldehyde NAD+ oxidoreductase (glutathione-formylating) | Reduced glutathione + D-Lactaldehyde + Nicotinamide adenine dinucleotide ⇌ H+ + (R)-S-Lactoylglutathione + Nicotinamide adenine dinucleotide - reduced | cytosol | - | G566_RS0105670 [WP_022679708_1] | -
OAADC: Oxaloacetate decarboxylase | H+ + Oxaloacetate → CO2 + Pyruvate | cytosol | 4.1.1.3 | eda [WP_022680917_1] | -
PYRDC: Pyruvate decarboxylase | H+ + Pyruvate → Acetaldehyde + CO2 | cytosol | 4.1.1.1 | G566_RS0108325 [WP_022680216_1] | -